Galactose metabolism in Thalassotalea euphylliae

Class: Carbohydrate metabolism. Proteins placed by automatic annotation (unreviewed entries).

Member: galactokinase (EC 2.7.1.6). Genes: galK (DXX94_14040, A0A3E0U4V7)
  alpha-D-galactose + ATP = alpha-D-galactose 1-phosphate + ADP + H(+) [RHEA:13553]
Member: UDP-glucose--hexose-1-phosphate uridylyltransferase (EC 2.7.7.12). Genes: DXX94_08075 (A0A3E0U3W5), DXX94_14035 (A0A3E0U5B8)
  alpha-D-galactose 1-phosphate + UDP-alpha-D-glucose = alpha-D-glucose 1-phosphate + UDP-alpha-D-galactose [RHEA:13989]
Member: UDP-glucose 4-epimerase (EC 5.1.3.2). Genes: galE (DXX94_05325, A0A3E0U0G5), galE (DXX94_08070, A0A3E0U148), galE (DXX94_14045, A0A3E0U6H9)
  UDP-alpha-D-glucose = UDP-alpha-D-galactose [RHEA:22168]
